A KEGG organism pathway
Organism: Rahnella sikkimica (Prokaryotes > Bacteria > Enterobacteria > Rahnella)
Derived from the reference map by orthology, which does not show that the pathway is active here.

## Reactions
1-Hydroxymethylnaphthalene => 1-Naphthaldehyde. 1-Hydroxymethylnaphthalene + NAD+ <=> 1-Naphthaldehyde + NADH + H+ (R06917, EC 1.1.1.1). Catalysed by S-(hydroxymethyl)glutathione dehydrogenase / alcohol dehydrogenase: BV494_02380; acetaldehyde dehydrogenase / alcohol dehydrogenase: BV494_03630; alcohol dehydrogenase, propanol-preferring: BV494_09100; alcohol dehydrogenase: BV494_13995.
(2-Naphthyl)methanol => 2-Naphthaldehyde. (2-Naphthyl)methanol + NAD+ <=> 2-Naphthaldehyde + NADH + H+ (R06927, EC 1.1.1.1). Catalysed by S-(hydroxymethyl)glutathione dehydrogenase / alcohol dehydrogenase: BV494_02380; acetaldehyde dehydrogenase / alcohol dehydrogenase: BV494_03630; alcohol dehydrogenase, propanol-preferring: BV494_09100; alcohol dehydrogenase: BV494_13995.

This pathway is Naphthalene degradation - Rahnella sikkimica.
KEGG pathway rox00626
Class: Metabolism > Xenobiotics biodegradation and metabolism
